A KEGG organism pathway
Organism: Telluria mixta (Prokaryotes > Bacteria > Betaproteobacteria > Telluria)
Genes are placed on KEGG's reference pathway by orthology. The organism may not use every step.

Genes
* galB (P0M04_22765): beta-galactosidase GalB [K01190; EC 3.2.1.23]
* P0M04_23810: glycoside hydrolase family 2 TIM barrel-domain containing protein [K01190; EC 3.2.1.23]
* P0M04_24835: glycoside hydrolase family 2 protein [K01190; EC 3.2.1.23]
* galB (P0M04_29405): beta-galactosidase GalB [K01190; EC 3.2.1.23]
* P0M04_05580: family 20 glycosylhydrolase [K12373; EC 3.2.1.52]
* P0M04_19935: beta-N-acetylhexosaminidase [K12373; EC 3.2.1.52]
* P0M04_18290: alpha-L-fucosidase [K01206; EC 3.2.1.51]
* P0M04_19895: alpha-L-fucosidase [K01206; EC 3.2.1.51]
* P0M04_25970: alpha-L-fucosidase [K01206; EC 3.2.1.51]
* P0M04_26140: alpha-L-fucosidase [K01206; EC 3.2.1.51]
* P0M04_29745: alpha-L-fucosidase [K01206; EC 3.2.1.51]
* P0M04_31310: alpha-L-fucosidase [K01206; EC 3.2.1.51]
* P0M04_15600: glycoside hydrolase family 95 protein [K15923; EC 3.2.1.51]
* P0M04_24860: glycoside hydrolase family 95 protein [K15923; EC 3.2.1.51]
* P0M04_15995: glycoside hydrolase family 30 beta sandwich domain-containing protein [K01201; EC 3.2.1.45]
* P0M04_22325: glycoside hydrolase family 30 protein [K01201; EC 3.2.1.45]
* P0M04_28425: glycoside hydrolase family 30 protein [K01201; EC 3.2.1.45]
* P0M04_21105: non-lysosomal glucosylceramidase [K17108; EC 3.2.1.45]

Name of this pathway: Other glycan degradation - Telluria mixta
KEGG pathway tmj00511
Class: Metabolism > Glycan biosynthesis and metabolism
